# DNA damage response > homologous recombination repair (HR) > DNA resection MRE11-RAD50-NBS1 (MRN) complex > component MRE11

Organism: Durio zibethinus
Source: MapMan bin assignment (PLAZA 5.0)

Genes assigned to this bin (1):
- Duzib170G0704

Identifier: 14.3.3.1
Parent bin: DNA damage response > homologous recombination repair (HR) > DNA resection MRE11-RAD50-NBS1 (MRN) complex
